Biosynthesis of various plant secondary metabolites - Rhodococcus triatomae
KEGG pathway rtm00999
Organism: Rhodococcus triatomae (Prokaryotes > Bacteria > Actinomycetota > Rhodococcus)
Genes are placed on KEGG's reference pathway by orthology. The organism may not use every step.
Class: Metabolism > Biosynthesis of other secondary metabolites

[Reactions]
* L-Methionine => S-Adenosyl-L-methionine. Orthophosphate + Diphosphate + S-Adenosyl-L-methionine <=> ATP + L-Methionine + H2O (R00177, EC 2.5.1.6). Catalysed by S-adenosylmethionine synthetase: G4H71_20930.
* cis-beta-D-Glucosyl-2-hydroxycinnamate => cis-2-Hydroxycinnamate. cis-beta-D-Glucosyl-2-hydroxycinnamate + H2O <=> cis-2-Hydroxycinnamate + D-Glucose (R04998, EC 3.2.1.21). Catalysed by beta-glucosidase: G4H71_07655; beta-glucosidase: G4H71_11590.
* 3-Dehydroshikimate => 3,5-Dehydroshikimate. 3-Dehydroshikimate + NADP+ <=> 3,5-Dehydroshikimate + NADPH + H+ (R12885, EC 1.1.1.25). Catalysed by shikimate dehydrogenase: G4H71_21595.

[Compounds on the reference map, across all species]
S-Adenosyl-L-methionine; Acetyl-CoA; Oxaloacetate; L-Aspartate; L-Methionine; Phosphoenolpyruvate; L-Tryptophan; L-Phenylalanine; L-Tyrosine; Malonyl-CoA; Anthranilate; Agmatine; p-Coumaroyl-CoA; Chorismate; Prephenate; Caffeoyl-CoA; Geranylgeranyl diphosphate; Feruloyl-CoA; trans-Cinnamate; trans,trans-Farnesyl diphosphate; Indole; Shikimate; Coniferyl alcohol; Squalene; Bergaptol; Xanthotoxol; (S)-2,3-Epoxysqualene; 1-O-Galloyl-beta-D-glucose; 3-(2-Hydroxyphenyl)propanoate; Gallate; Scopolin; Bergapten; Scopoletin; trans-2-Hydroxycinnamate; Xanthotoxin; Isopimpinellin; Dihydrocoumarin; 3-Dehydroshikimate; 5-Hydroxyxanthotoxin; Indoleglycerol phosphate; p-Coumaroylagmatine; Pentagalloylglucose; DIMBOA-glucoside; trans-beta-D-Glucosyl-2-hydroxycinnamate; Nicotianamine; (+)-Pinoresinol; cis-2-Hydroxycinnamate; cis-beta-D-Glucosyl-2-hydroxycinnamate; Coumarin; Zeaxanthin; Dronabinol; Cannabidiol; Gramine; Hordatine A; Hordatine B; Crocetin; Crocin; beta-Amyrin; Echinocystic acid; Ginsenoside Rg1; Quillaic acid; Angelicin; Esculetin; Fraxetin; Marmesin; Psoralen; Scoparone; Umbelliferone; Deoxypodophyllotoxin; Dihydroanhydropodorhizol; Lariciresinol; Matairesinol; Cannabidiolic acid; Podophyllotoxin; 3-Hydroxyindolin-2-one; Indolin-2-one; 2'-Deoxymugineic acid; 3''-Deamino-3''-oxonicotianamine; Mugineic acid; 3-Epihydroxymugineic acid; 3-Epihydroxy-2'-deoxymugineic acid; HBOA; DIBOA; DIBOA-glucoside; Picrocrocin; Safranal; Oleanolic acid; trans-Crocetin (beta-D-glucosyl) (beta-D-gentibiosyl) ester; TRIBOA-glucoside; Isoscopoletin; Osthenol; Demethylsuberosin; Secoisolariciresinol; Feruloylagmatine; (+)-Columbianetin; Crocetin dialdehyde; (3S)-3-Hydroxycyclocitral; Dammarenediol-II; beta-D-Glucosyl crocetin; Bis(beta-D-glucosyl) crocetin; beta-D-Gentiobiosyl crocetin; Cannabigerolate; 3,5,7-Trioxododecanoyl-CoA; 2,4-Dihydroxy-6-pentylbenzoate; (-)-Lariciresinol; (-)-Pinoresinol; (+)-Secoisolariciresinol; Ginsenoside Rb1; Protopanaxadiol; Protopanaxatriol; Ginsenoside Rd; Ginsenoside Rg3; Ginsenoside F2; Ginsenoside F1; beta-Citraurin; Bursehernin; (-)-5'-Demethylyatein; Pluviatolide; 6-Hydroxyferuloyl-CoA; 3-(Aminomethyl)indole; (1H-Indol-3-yl)-N-methylmethanamine; Delta9-Tetrahydrocannabinolate; Sideretin; 2,4-Dihydroxycinnamoyl-CoA; Ginsenoside C-K; (20S)-Ginsenoside Rh2; Ginsenoside Rh1; Bergamottin; Epoxybergamottin; 6',7'-Dihydroxybergamottin; 3,5-Dehydroshikimate; 5,8-Dihydroxypsoralen; 8-Hydroxybergapten; 6,7,8-Trihydroxycoumarin; Quillaic acid 3-O-beta-D-glucuronide; Quillaic acid 3-O-beta-D-galactosyl-1,2-beta-D-glucuronide; Quillaic acid 3-O-beta-D-xylosyl-1,3-(beta-D-galactosyl-1,2)-beta-D-glucuronide; Quillaic acid 3-O-alpha-L-rhamnosyl-1,3-(beta-D-galactosyl-1,2)-beta-D-glucuronide; Quillaic acid 3-O-beta-D-xylosyl-1,3-(beta-D-galactosyl-1,2)-beta-D-glucuronide-28-O-beta-D-fucoside; Quillaic acid 3-O-alpha-L-rhamnosyl-1,3-(beta-D-galactosyl-1,2)-beta-D-glucuronide-28-O-beta-D-fucoside; Quillaic acid 3-O-beta-D-xylosyl-1,3-(beta-D-galactosyl-1,2)-beta-D-glucuronide-28-O-alpha-L-rhamnosyl-1,2-beta-D-fucoside; Quillaic acid 3-O-alpha-L-rhamnosyl-1,3-(beta-D-galactosyl-1,2)-beta-D-glucuronide-28-O-alpha-L-rhamnosyl-1,2-beta-D-fucoside; Quillaic acid 3-O-beta-D-xylosyl-1,3-(beta-D-galactosyl-1,2)-beta-D-glucuronide-28-O-beta-D-xylosyl-1,4-alpha-L-rhamnosyl-1,2-beta-D-fucoside; Quillaic acid 3-O-alpha-L-rhamnosyl-1,3-(beta-D-galactosyl-1,2)-beta-D-glucuronide-28-O-beta-D-xylosyl-1,4-alpha-L-rhamnosyl-1,2-beta-D-fucoside; Quillaic acid 3-O-beta-D-xylosyl-1,3-(beta-D-galactosyl-1,2)-beta-D-glucuronide-28-O-beta-D-xylosyl-1,3-beta-D-xylosyl-1,4-alpha-L-rhamnosyl-1,2-beta-D-fucoside; Quillaic acid 3-O-alpha-L-rhamnosyl-1,3-(beta-D-galactosyl-1,2)-beta-D-glucuronide-28-O-beta-D-xylosyl-1,3-beta-D-xylosyl-1,4-alpha-L-rhamnosyl-1,2-beta-D-fucoside; Quillaic acid 3-O-beta-D-xylosyl-1,3-(beta-D-galactosyl-1,2)-beta-D-glucuronide-28-O-beta-D-apiosyl-1,3-beta-D-xylosyl-1,4-alpha-L-rhamnosyl-1,2-beta-D-fucoside; Quillaic acid 3-O-alpha-L-rhamnosyl-1,3-(beta-D-galactosyl-1,2)-beta-D-glucuronide-28-O-beta-D-apiosyl-1,3-beta-D-xylosyl-1,4-alpha-L-rhamnosyl-1,2-beta-D-fucoside; Quillaic acid 3-O-beta-D-xylosyl-1,3-(beta-D-galactosyl-1,2)-beta-D-glucuronide 28-O-beta-D-apiosyl-1,3-beta-D-xylosyl-1,4-(beta-D-glucosyl-1,3)-alpha-L-rhamnosyl-1,2-(alpha-L-rhamnosyl-1,3)-4-O-acetyl-beta-D-fucoside

[Related pathways]
* Glycolysis / Gluconeogenesis; Citrate cycle (TCA cycle); Cysteine and methionine metabolism; Phenylalanine, tyrosine and tryptophan biosynthesis; Terpenoid backbone biosynthesis
